Organism: Thiocapsa rosea. Proteins placed by automatic annotation (unreviewed entries).

Member: phenylacetate--CoA ligase (EC 6.2.1.30). Genes: BDD21_2044 (A0A495V5I2), BDD21_2046 (A0A495V7Q6)
  2-phenylacetate + ATP + CoA = phenylacetyl-CoA + AMP + diphosphate [RHEA:20956]

Pathway: phenylacetate degradation (aromatic compound metabolism) in Thiocapsa rosea.
